Osmoregulated periplasmic glucan (OPG) biosynthesis in Tateyamaria omphalii

Class: Glycan metabolism. Proteins placed by automatic annotation (unreviewed entries).

Other members. Genes: BWR18_01335 (A0A1P8MZX0), BWR18_19470 (A0A1P8N170)
